One subsystem of EMBL GEMs Pseudoalteromonas byunsanensis JCM 12483, a genome-scale metabolic model of Pseudoalteromonas byunsanensis JCM 12483: 13 reactions and 14 genes.
The model file names no subsystems; reactions are grouped by the subsystem or pathway that their identifiers have in BiGG, VMH, KEGG or MetaCyc, so a group may be only a fragment of its pathway.

- Acetate + ATP <-> Acetyl phosphate + ADP in the cytosol. Acetate kinase (EC 2.7.2.15), encoded by WP_070990249.1 or WP_070992642.1.
- Acetyl-CoA + Phosphate <-> Acetyl phosphate + CoA in the cytosol. Phosphotransacetylase (EC 2.3.1.8), encoded by WP_070990248.1.
- Acetate + ATP + CoA -> Acetyl-CoA + AMP + Diphosphate in the cytosol. Acetyl-CoA synthetase (EC 6.2.1.1), encoded by WP_070993478.1.
- Acetaldehyde + CoA + NAD+ <-> Acetyl-CoA + H+ + NADH in the cytosol. Acetaldehyde dehydrogenase (acetylating) (EC 1.2.1.10), encoded by WP_070992587.1 or WP_070993151.1.
- Acetyl-CoA + 2 H+ + 2 NADH -> CoA + Ethanol + 2 NAD+ in the cytosol. Acetaldehyde dehydrogenase, encoded by WP_070992587.1.
- Ethanol + NAD+ <-> Acetaldehyde + H+ + NADH in the cytosol. Alcohol dehydrogenase (ethanol) (EC 1.1.1.71), encoded by WP_070990280.1 or WP_070991360.1 or WP_070992587.1 or WP_084228149.1.
- Acetaldehyde + H+ + NADH -> Ethanol + NAD+ in the cytosol. Alcohol dehydrogenase  reverse rxn  acetaldehyde   ethanol (EC 1.1.1.71), encoded by WP_070992587.1 or WP_084228149.1.
- Acetol + H+ + NADPH -> (S)-Propane-1,2-diol + NADP+ in the cytosol. Aldose reductase (acetol), no gene assigned.
- Reduced glutathione + D-Lactaldehyde + NAD+ <-> H+ + (R)-S-Lactoylglutathione + NADH in the cytosol. D-Lactaldehyde NAD+ oxidoreductase (glutathione-formylating), encoded by WP_070991360.1.
- D-Lactate + NAD+ <-> H+ + NADH + Pyruvate in the cytosol. D-lactate dehydrogenase (EC 1.1.1.28), encoded by WP_070990951.1.
- H+ + Pyruvate -> Acetaldehyde + CO2 in the cytosol. Pyruvate decarboxylase (EC 4.1.1.1), encoded by WP_070991360.1 or WP_070993687.1.
- ATP [cytosol] + H2O [cytosol] + Sodium [cytosol] -> ADP [cytosol] + H+ [cytosol] + Phosphate [cytosol] + Sodium [extracellular space]. Sodium transport out via ABC system (EC 3.6.3.15, 3.6.3.7), encoded by WP_070990680.1 and WP_070990682.1.
- H+ + Oxaloacetate -> CO2 + Pyruvate in the cytosol. Oxaloacetate decarboxylase (EC 4.1.1.3), encoded by WP_070991478.1.

Genes: WP_070992587.1, WP_070993151.1, WP_070990249.1, WP_070992642.1, WP_070993478.1, WP_084228149.1, WP_070990280.1, WP_070991360.1, WP_070990951.1, WP_070990680.1, WP_070990682.1, WP_070991478.1, WP_070990248.1, WP_070993687.1

Subsystem: Pyruvate metabolism